Hydrogen sulfide biosynthesis in Lentibacillus salicampi

Class: Sulfur metabolism. Proteins placed by automatic annotation (unreviewed entries).

Sub-pathway: sulfite from sulfate
Step 1 of 3: sulfate adenylyltransferase (EC 2.7.7.4). Genes: sat (E4U82_08305, A0A4Y9AFN8)
  sulfate + ATP + H(+) = adenosine 5'-phosphosulfate + diphosphate [RHEA:18133]
Step 2 of 3: adenylyl-sulfate kinase (EC 2.7.1.25). Genes: cysC (E4U82_08295, A0A4Y9ACZ6)
  adenosine 5'-phosphosulfate + ATP = 3'-phosphoadenylyl sulfate + ADP + H(+) [RHEA:24152]
